Organism: Puniceibacterium antarcticum. Proteins placed by automatic annotation (unreviewed entries).

Sub-pathway: IMP from 5-formamido-1-(5-phospho-D-ribosyl)imidazole-4-carboxamide
Step 1 of 1: IMP cyclohydrolase (EC 3.5.4.10); phosphoribosylaminoimidazolecarboxamide formyltransferase (EC 2.1.2.3). Genes: purH (P775_11770, A0A2G8REJ9)
  IMP + H2O = 5-formamido-1-(5-phospho-D-ribosyl)imidazole-4-carboxamide [RHEA:18445]
  (6R)-10-formyltetrahydrofolate + 5-amino-1-(5-phospho-beta-D-ribosyl)imidazole-4-carboxamide = 5-formamido-1-(5-phospho-D-ribosyl)imidazole-4-carboxamide + (6S)-5,6,7,8-tetrahydrofolate [RHEA:22192]

Sub-pathway: N(1)-(5-phospho-D-ribosyl)glycinamide from 5-phospho-alpha-D-ribose 1-diphosphate
Step 1 of 2: amidophosphoribosyltransferase (EC 2.4.2.14). Genes: purF (P775_09585, A0A2G8RG55)
  5-phospho-beta-D-ribosylamine + L-glutamate + diphosphate = 5-phospho-alpha-D-ribose 1-diphosphate + L-glutamine + H2O [RHEA:14905]
Step 2 of 2: phosphoribosylamine--glycine ligase (EC 6.3.4.13). Genes: purD (P775_00640, A0A2G8RKR0)
  5-phospho-beta-D-ribosylamine + glycine + ATP = N(1)-(5-phospho-beta-D-ribosyl)glycinamide + ADP + phosphate + H(+) [RHEA:17453]

Sub-pathway: N(2)-formyl-N(1)-(5-phospho-D-ribosyl)glycinamide from N(1)-(5-phospho-D-ribosyl)glycinamide (10-formyl THF route)
Step 1 of 1: phosphoribosylglycinamide formyltransferase 1 (EC 2.1.2.2). Genes: purN (P775_26395, A0A2G8QZU8)
  N(1)-(5-phospho-beta-D-ribosyl)glycinamide + (6R)-10-formyltetrahydrofolate = N(2)-formyl-N(1)-(5-phospho-beta-D-ribosyl)glycinamide + (6S)-5,6,7,8-tetrahydrofolate + H(+) [RHEA:15053]

Sub-pathway: 5-amino-1-(5-phospho-D-ribosyl)imidazole from N(2)-formyl-N(1)-(5-phospho-D-ribosyl)glycinamide
Step 1 of 2: phosphoribosylformylglycinamidine synthase (EC 6.3.5.3). Genes: purS (P775_14630, A0A2G8RCS2), purL (P775_14375, A0A2G8RDX7)
  N(2)-formyl-N(1)-(5-phospho-beta-D-ribosyl)glycinamide + L-glutamine + ATP + H2O = 2-formamido-N(1)-(5-O-phospho-beta-D-ribosyl)acetamidine + L-glutamate + ADP + phosphate + H(+) [RHEA:17129]
Step 1 of 2: phosphoribosylformylglycinamidine synthase (EC 6.3.5.3); glutaminase (EC 3.5.1.2). Genes: purQ (P775_14635, A0A2G8RCS7)
  N(2)-formyl-N(1)-(5-phospho-beta-D-ribosyl)glycinamide + L-glutamine + ATP + H2O = 2-formamido-N(1)-(5-O-phospho-beta-D-ribosyl)acetamidine + L-glutamate + ADP + phosphate + H(+) [RHEA:17129]
  L-glutamine + H2O = L-glutamate + NH4(+) [RHEA:15889]
Step 2 of 2: phosphoribosylformylglycinamidine cyclo-ligase (EC 6.3.3.1). Genes: purM (P775_26390, A0A2G8QZU2)
  2-formamido-N(1)-(5-O-phospho-beta-D-ribosyl)acetamidine + ATP = 5-amino-1-(5-phospho-beta-D-ribosyl)imidazole + ADP + phosphate + H(+) [RHEA:23032]

Sub-pathway: 5-amino-1-(5-phospho-D-ribosyl)imidazole-4-carboxylate from 5-amino-1-(5-phospho-D-ribosyl)imidazole (N5-CAIR route)
Step 1 of 2: 5-(carboxyamino)imidazole ribonucleotide synthase (EC 6.3.4.18). Genes: purK (P775_24340, A0A2G8R700)
  5-amino-1-(5-phospho-beta-D-ribosyl)imidazole + hydrogencarbonate + ATP = 5-carboxyamino-1-(5-phospho-D-ribosyl)imidazole + ADP + phosphate + 2 H(+) [RHEA:19317]
Step 2 of 2: 5-(carboxyamino)imidazole ribonucleotide mutase (EC 5.4.99.18). Genes: purE (P775_24345, A0A2G8R6Z1)
  5-carboxyamino-1-(5-phospho-D-ribosyl)imidazole + H(+) = 5-amino-1-(5-phospho-D-ribosyl)imidazole-4-carboxylate [RHEA:13193]

Sub-pathway: 5-amino-1-(5-phospho-D-ribosyl)imidazole-4-carboxamide from 5-amino-1-(5-phospho-D-ribosyl)imidazole-4-carboxylate
Step 1 of 2: phosphoribosylaminoimidazolesuccinocarboxamide synthase (EC 6.3.2.6). Genes: purC (P775_14625, A0A2G8RCQ0), purC (P775_06975, A0A2G8RH95)
  5-amino-1-(5-phospho-D-ribosyl)imidazole-4-carboxylate + L-aspartate + ATP = (2S)-2-[5-amino-1-(5-phospho-beta-D-ribosyl)imidazole-4-carboxamido]succinate + ADP + phosphate + 2 H(+) [RHEA:22628]
Step 2 of 2: adenylosuccinate lyase (EC 4.3.2.2). Genes: P775_27240 (A0A2G8QWK9)
  N(6)-(1,2-dicarboxyethyl)-AMP = fumarate + AMP [RHEA:16853]
  (2S)-2-[5-amino-1-(5-phospho-beta-D-ribosyl)imidazole-4-carboxamido]succinate = 5-amino-1-(5-phospho-beta-D-ribosyl)imidazole-4-carboxamide + fumarate [RHEA:23920]

Sub-pathway: formate from 10-formyl-5,6,7,8-tetrahydrofolate
Step 1 of 1: formyltetrahydrofolate deformylase (EC 3.5.1.10). Genes: purU (P775_13665, A0A2G8RDA8)
  (6R)-10-formyltetrahydrofolate + H2O = (6S)-5,6,7,8-tetrahydrofolate + formate + H(+) [RHEA:19833]

Pathway: IMP biosynthesis via de novo pathway (purine metabolism) in Puniceibacterium antarcticum.
